S-adenosyl-L-methionine biosynthesis in Microbacterium lushaniae

Class: Amino-acid biosynthesis. Proteins placed by automatic annotation (unreviewed entries).

Sub-pathway: S-adenosyl-L-methionine from L-methionine
Step 1 of 1: methionine adenosyltransferase (EC 2.5.1.6). Genes: metK (F6J85_08310, A0A5J6L407)
  L-methionine + ATP + H2O = S-adenosyl-L-methionine + phosphate + diphosphate [RHEA:21080]
